A KEGG organism pathway
Organism: Eubacterium maltosivorans (Prokaryotes > Bacteria > Clostridia > Eubacterium)
Genes are placed on KEGG's reference pathway by orthology. The organism may not use every step.

Reactions:
  di-trans,poly-cis-Undecaprenyl diphosphate => di-trans,poly-cis-Undecaprenyl phosphate. di-trans,poly-cis-Undecaprenyl diphosphate + H2O <=> di-trans,poly-cis-Undecaprenyl phosphate + Orthophosphate (R05627, EC 3.6.1.27). Catalysed by undecaprenyl-diphosphatase: CPZ25_010280; undecaprenyl-diphosphatase: CPZ25_001520.
  CDP-glycerol + 4-O-[(2R)-1-Glycerophospho]-N-acetyl-beta-D-mannosaminyl-(1->4)-N-acetyl-alpha-D-glucosaminyl-diphospho-ditrans,octacis-undecaprenol => PolyGroP-WTA. n CDP-glycerol + 4-O-[(2R)-1-Glycerophospho]-N-acetyl-beta-D-mannosaminyl-(1->4)-N-acetyl-alpha-D-glucosaminyl-diphospho-ditrans,octacis-undecaprenol <=> n CMP + PolyGroP-WTA (R12861, EC 2.7.8.12). Catalysed by CDP-glycerol glycerophosphotransferase: CPZ25_004370.
  UDP-D-glucose + 1,2-Diacyl-sn-glycerol => beta-Glc-DAG. UDP-D-glucose + 1,2-Diacyl-sn-glycerol <=> UDP + beta-Glc-DAG (R12898, EC 2.4.1.315). Catalysed by processive 1,2-diacylglycerol beta-glucosyltransferase: CPZ25_002875, CPZ25_018220.
  UDP-D-glucose + beta-Glc-DAG => Glc2-DAG. UDP-D-glucose + beta-Glc-DAG <=> UDP + Glc2-DAG (R12899, EC 2.4.1.315). Catalysed by processive 1,2-diacylglycerol beta-glucosyltransferase: CPZ25_002875, CPZ25_018220.
  UDP-D-glucose + 1,2-Diacyl-sn-glycerol => alpha-Glc-DAG. UDP-D-glucose + 1,2-Diacyl-sn-glycerol <=> UDP + alpha-Glc-DAG (R12902, EC 2.4.1.337). Catalysed by 1,2-diacylglycerol 3-alpha-glucosyltransferase: CPZ25_009615.

Other genes on the map:
  CPZ25_009680: LytR family transcriptional regulator [K01005; EC 2.7.8.-]
  CPZ25_009780: LytR family transcriptional regulator [K01005; EC 2.7.8.-]
  CPZ25_006440: LytR family transcriptional regulator [K01005; EC 2.7.8.-]
  CPZ25_007795: LytR family transcriptional regulator [K01005; EC 2.7.8.-]

This pathway is Teichoic acid biosynthesis - Eubacterium maltosivorans.
KEGG pathway emt00552
Class: Metabolism > Glycan biosynthesis and metabolism
